Organism: Geomicrobium halophilum. Proteins placed by automatic annotation (unreviewed entries).

Sub-pathway: phosphatidylglycerol from CDP-diacylglycerol
Step 1 of 2: CDP-diacylglycerol--glycerol-3-phosphate 1-phosphatidyltransferase (EC 2.7.8.5). Genes: HNR44_001193 (A0A841PNA7)
  a CDP-1,2-diacyl-sn-glycerol + sn-glycerol 3-phosphate = a 1,2-diacyl-sn-glycero-3-phospho-(1'-sn-glycero-3'-phosphate) + CMP + H(+) [RHEA:12593]

Pathway: phosphatidylglycerol biosynthesis (phospholipid metabolism) in Geomicrobium halophilum.
